Lipoprotein biosynthesis (signal peptide cleavage) in Alitibacter langaaensis DSM 22999

Class: Protein modification. Proteins placed by automatic annotation (unreviewed entries).

Other members. Genes: lspA (C8D76_1164, A0A2U0SL25)
